Pathway: Protein processing in endoplasmic reticulum - Brassica oleracea (wild cabbage)
KEGG pathway boe04141
Organism: Brassica oleracea (wild cabbage) (Eukaryotes > Plants > Eudicots > Mustard family)
The steps and any description are KEGG's general ones. This genome's genes are matched to them by orthology.
Class: Genetic Information Processing > Folding, sorting and degradation

Interactions and regulation (reference wiring, genes placed by orthology):
  106296016 [SEC13] group (106296016 [SEC13], 106336443 [SEC13], 106337104 [SEC13], 106337731 [SEC13], 106300148 [SEC31], 106310314 [SEC31], 106311896 [SEC31], 106341958 [SEC31]) binds 106306909 [SEC23] group (106306909 [SEC23], 106307180 [SEC23], 106312291 [SEC23], 106335499 [SEC23], 106342304 [SEC23], 106294996 [SEC24], 106306986 [SEC24], 106320292 [SEC24], 106327344 [SEC24], 106334921 [SEC24]) and 106296047 [SAR1] group (106296047 [SAR1], 106312349 [SAR1], 106312977 [SAR1], 106319736 [SAR1], 106328570 [SAR1], 106340966 [SAR1]).
  106304111 [PREB] group (106304111 [PREB], 106309621 [PREB], 106327311 [PREB], 106340293 [PREB]) activates 106296047 [SAR1] group.
  106319956 [ERO1L]/106319970 [ERO1L]/106337531 [ERO1L] activates 106293581 [PDIA1] group (106293581 [PDIA1], 106300838 [PDIA1], 106300863 [PDIA1], 106306794 [PDIA1], 106312445 [PDIA1], 106312759 [PDIA1], 106318458 [PDIA1], 106325540 [PDIA1], 106327616 [PDIA1], 106328284 [PDIA1], 106343160 [PDIA1], 106295347 [PDIA6], 106320428 [PDIA6], 106328378 [PDIA6], 106336763 [PDIA6], 106337077 [PDIA6]).
  106307844 [UBXN1_4] group (106307844 [UBXN1_4], 106307033 [UBXN6], 106307748 [NSFL1C], 106318205 [NSFL1C], 106324428 [NSFL1C], 106328414 [NSFL1C], 106341237 [NSFL1C], 106341564 [NSFL1C]) binds 106294350 [VCP] group (106294350 [VCP], 106296744 [VCP], 106313374 [VCP], 106334217 [VCP], 106334492 [VCP]).
  106343012 [NPLOC4] binds 106294350 [VCP] group and 106307735 [UFD1]/106339808 [UFD1]/106342746 [UFD1].

Genes:
  106300894: mannosyl-oligosaccharide glucosidase GCS1 [K01228; EC 3.2.1.106]
  106304711: alpha-glucosidase 2 [K01228; EC 3.2.1.106]
  106300562: mannosyl-oligosaccharide 1,2-alpha-mannosidase MNS1 [K01230; EC 3.2.1.113]
  106328708: mannosyl-oligosaccharide 1,2-alpha-mannosidase MNS2 [K01230; EC 3.2.1.113]
  106335362: mannosyl-oligosaccharide 1,2-alpha-mannosidase MNS1-like [K01230; EC 3.2.1.113]
  106343312: mannosyl-oligosaccharide 1,2-alpha-mannosidase MNS2 [K01230; EC 3.2.1.113]
  106306515: peptide-N(4)-(N-acetyl-beta- glucosaminyl)asparagine amidase [K01456; EC 3.5.1.52]
  106296754: SKP1-like protein 1A [K03094]
  106299124: SKP1-like protein 1A [K03094]
  106299227: SKP1-like protein 11 [K03094]
  106299507: SKP1-like protein 11 [K03094]
  106300346: SKP1-like protein 1A [K03094]
  106304816: SKP1-like protein 14 [K03094]
  106304886: SKP1-like protein 3 [K03094]
  106305191: SKP1-like protein 4 [K03094]
  106305692: SKP1-like protein 3 [K03094]
  106309198: SKP1-like protein 13 [K03094]
  106309357: SKP1-like protein 11 [K03094]
  106309915: SCF ubiquitin ligase complex protein SKP1a-like isoform X1 [K03094]
  106310112: SKP1-like protein 13 [K03094]
  106310760: SKP1-like protein 1B [K03094]
  106310765: SKP1-like protein 13 [K03094]
  106311378: SKP1-like protein 5 [K03094]
  106311543: SKP1-like protein 13 [K03094]
  106311544: SKP1-like protein 4 [K03094]
  106317330: SKP1-like protein 11 [K03094]
  106322218: SKP1-like protein 13 [K03094]
  106322264: SKP1-like protein 3 [K03094]
  106322674: SKP1-like protein 1A [K03094]
  106327024: SKP1-like protein 18 [K03094]
  106334758: SKP1-like protein 3 [K03094]
  106340237: SKP1-like protein 1A [K03094]
  106340414: SKP1-like protein 1A [K03094]
  106336807: eukaryotic translation initiation factor 2 subunit alpha-like [K03237]
  106337093: eukaryotic translation initiation factor 2 subunit alpha-like [K03237]
  106295243: heat shock 70 kDa protein 5 [K03283]
  106295350: probable mediator of RNA polymerase II transcription subunit 37e [K03283]
  106296900: heat shock 70 kDa protein 6, chloroplastic-like [K03283]
  106306084: heat shock 70 kDa protein 6, chloroplastic-like [K03283]
  106307128: heat shock 70 kDa protein 6, chloroplastic [K03283]
  106310495: heat shock 70 kDa protein 5 [K03283]
  106311924: heat shock 70 kDa protein 6, chloroplastic-like [K03283]
  106317538: probable mediator of RNA polymerase II transcription subunit 37e [K03283]
  106318090: probable mediator of RNA polymerase II transcription subunit 37c [K03283]
  106322574: LOW QUALITY PROTEIN: heat shock 70 kDa protein 3-like [K03283]
  106334780: probable mediator of RNA polymerase II transcription subunit 37e [K03283]
  106335088: probable mediator of RNA polymerase II transcription subunit 37c [K03283]
  106341975: probable mediator of RNA polymerase II transcription subunit 37e [K03283]
  106344571: probable mediator of RNA polymerase II transcription subunit 37e [K03283]
  106318759: cullin-1 [K03347]
  106316076: RING-box protein 1a-like [K03868; EC 2.3.2.32]
  106325067: RING-box protein 1a-like [K03868; EC 2.3.2.32]
  106332287: RING-box protein 1a [K03868; EC 2.3.2.32]
  106318139: heat shock protein 90-1 [K04079]
  106327437: heat shock protein 90-2-like [K04079]
  106331757: heat shock protein 90-2-like [K04079]
  106331758: heat shock protein 90-2-like [K04079]
  106334820: heat shock protein 90-2 [K04079]
  106306570: ubiquitin domain-containing protein DSK2b-like [K04523]
  106318838: ubiquitin domain-containing protein DSK2b-like [K04523]
  106335737: ubiquitin domain-containing protein DSK2b-like [K04523]
  106307359: ubiquitin-conjugating enzyme E2 34-like [K04554; EC 2.3.2.23]
  106308070: ubiquitin-conjugating enzyme E2 34-like [K04554; EC 2.3.2.23]
  106343672: ubiquitin-conjugating enzyme E2 34 [K04554; EC 2.3.2.23]
  106318077: probable glucan 1 [K05546; EC 3.2.1.207]
  106335136: probable glucan 1 [K05546; EC 3.2.1.207]
  106293956: probable ubiquitin-conjugating enzyme E2 31 [K06689; EC 2.3.2.23]
  106294042: probable ubiquitin-conjugating enzyme E2 31 [K06689; EC 2.3.2.23]
  106294188: probable ubiquitin-conjugating enzyme E2 31 [K06689; EC 2.3.2.23]
  106307050: ubiquitin-conjugating enzyme E2 29 [K06689; EC 2.3.2.23]
  106307910: SUMO-conjugating enzyme UBC9 [K06689; EC 2.3.2.23]
  106313147: ubiquitin-conjugating enzyme E2 28 [K06689; EC 2.3.2.23]
  106313367: ubiquitin-conjugating enzyme E2 30-like [K06689; EC 2.3.2.23]
  106315709: ubiquitin-conjugating enzyme E2 28-like [K06689; EC 2.3.2.23]
  106319514: ubiquitin-conjugating enzyme E2 10 [K06689; EC 2.3.2.23]
  106324303: ubiquitin-conjugating enzyme E2 11-like [K06689; EC 2.3.2.23]
  106327425: ubiquitin-conjugating enzyme E2 10-like [K06689; EC 2.3.2.23]
  106327860: ubiquitin-conjugating enzyme E2 30 isoform X1 [K06689; EC 2.3.2.23]
  106328345: ubiquitin-conjugating enzyme E2 30-like [K06689; EC 2.3.2.23]
  106328690: ubiquitin-conjugating enzyme E2 11 [K06689; EC 2.3.2.23]
  106331881: ubiquitin-conjugating enzyme E2 29-like [K06689; EC 2.3.2.23]
  106333958: ubiquitin-conjugating enzyme E2 10 [K06689; EC 2.3.2.23]
  106343723: ubiquitin-conjugating enzyme E2 11 [K06689; EC 2.3.2.23]
  106344477: SUMO-conjugating enzyme UBC9 [K06689; EC 2.3.2.23]
  106344812: probable ubiquitin-conjugating enzyme E2 31 [K06689; EC 2.3.2.23]
  106300344: dolichyl-diphosphooligosaccharide--protein glycosyltransferase subunit STT3B [K07151; EC 2.4.99.18]
  106317864: dolichyl-diphosphooligosaccharide--protein glycosyltransferase subunit STT3A [K07151; EC 2.4.99.18]
  106336281: dolichyl-diphosphooligosaccharide--protein glycosyltransferase subunit STT3A-like [K07151; EC 2.4.99.18]
  106304458: protein transport protein Sec61 subunit gamma-1 [K07342]
  106310241: protein transport protein Sec61 subunit gamma-3 [K07342]
  106314382: protein transport protein Sec61 subunit gamma-1 [K07342]
  106324975: protein transport protein Sec61 subunit gamma-1 [K07342]
  106333229: protein transport protein Sec61 subunit gamma-1 [K07342]
  106306359: membrane-bound transcription factor site-2 protease homolog isoform X1 [K07765; EC 3.4.24.85]
  106296047: GTP-binding protein SAR1B-like [K07953; EC 3.6.5.-]
  106312349: GTP-binding protein SAR1B-like [K07953; EC 3.6.5.-]
  106312977: GTP-binding protein SAR1A [K07953; EC 3.6.5.-]
  106319736: GTP-binding protein SAR1B [K07953; EC 3.6.5.-]
  106328570: GTP-binding protein SAR1A [K07953; EC 3.6.5.-]
  106340966: GTP-binding protein SAR1B-like [K07953; EC 3.6.5.-]
  106318798: calnexin homolog 1-like [K08054]
  106327296: calnexin homolog 1-like [K08054]
  106335514: calnexin homolog 1 [K08054]
  106294595: calreticulin-2-like [K08057]
  106305155: calreticulin-1-like [K08057]
  106307530: calreticulin-2 [K08057]
  106311670: calreticulin-3 [K08057]
  106312492: calreticulin-3 isoform X1 [K08057]
  106318094: calreticulin-1 [K08057]
  106335941: glucosidase 2 subunit beta isoform X1 [K08288]
  106335448: subtilisin-like protease SBT6.1 isoform X1 [K08653; EC 3.4.21.112]
  106335322: serine/threonine-protein kinase/endoribonuclease IRE1a [K08852; EC 2.7.11.1, 3.1.26.-]
  106316704: protein transport protein Sec61 subunit beta [K09481]
  106328139: protein transport protein Sec61 subunit beta-like [K09481]
  106331968: protein transport protein Sec61 subunit beta-like [K09481]
  106339764: protein transport protein Sec61 subunit beta-like [K09481]
  106341464: protein transport protein Sec61 subunit beta [K09481]
  106305980: heat shock 70 kDa protein 17-like [K09486]
  106314891: heat shock 70 kDa protein 17 [K09486]
  106305698: endoplasmin homolog [K09487]
  106306394: heat shock protein 83-like [K09487]
  106307088: endoplasmin homolog [K09487]
  106307460: endoplasmin homolog [K09487]
  106318729: heat shock protein 83-like [K09487]
  106321529: endoplasmin homolog [K09487]
  106324336: LOW QUALITY PROTEIN: heat shock protein 83 [K09487]
  106325687: heat shock protein 90-1 [K09487]
  106296918: mediator of RNA polymerase II transcription subunit 37f [K09490; EC 5.6.1.10]
  106306139: mediator of RNA polymerase II transcription subunit 37f [K09490; EC 5.6.1.10]
  106311871: LOW QUALITY PROTEIN: probable mediator of RNA polymerase II transcription subunit 37b [K09490; EC 5.6.1.10]
  106332627: mediator of RNA polymerase II transcription subunit 37f-like [K09490; EC 5.6.1.10]
  106335110: mediator of RNA polymerase II transcription subunit 37f-like [K09490; EC 5.6.1.10]
  106319247: chaperone protein dnaJ 3-like [K09503]
  106319308: chaperone protein dnaJ 3-like [K09503]
  106327595: chaperone protein dnaJ 3 [K09503]
  106335684: chaperone protein dnaJ 3-like [K09503]
  106298493: dnaJ protein ERDJ3B-like isoform X1 [K09517]
  106307739: dnaJ protein ERDJ3B [K09517]
  106339328: dnaJ protein ERDJ3B [K09517]
  106311803: chaperone protein dnaJ 49 [K09518]
  106318282: chaperone protein dnaJ 49 [K09518]
  106321230: chaperone protein dnaJ 49 [K09518]
  106313194: dnaJ protein P58IPK homolog [K09523]
  106298232: dnaJ protein ERDJ2A [K09540]
  106308130: dnaJ protein ERDJ2B [K09540]
  106292528: E3 ubiquitin-protein ligase CHIP isoform X1 [K09561; EC 2.3.2.27]
  106307626: hsp70-binding protein 1 [K09562]
  106307717: hsp70 nucleotide exchange factor FES1 [K09562]
  106331742: hsp70 nucleotide exchange factor fes1-like [K09562]
  106343202: hsp70 nucleotide exchange factor fes1-like [K09562]
  106293581: protein disulfide isomerase-like 1-1 [K09580; EC 5.3.4.1]
  106300838: protein disulfide isomerase-like 1-2 [K09580; EC 5.3.4.1]
  106300863: protein disulfide isomerase-like 1-5 [K09580; EC 5.3.4.1]
  106306794: protein disulfide isomerase-like 1-1 [K09580; EC 5.3.4.1]
  106312445: protein disulfide isomerase-like 1-1 [K09580; EC 5.3.4.1]
  106312759: protein disulfide isomerase-like 1-3 [K09580; EC 5.3.4.1]
  106318458: protein disulfide isomerase-like 1-4 [K09580; EC 5.3.4.1]
  106325540: protein disulfide isomerase-like 1-2 [K09580; EC 5.3.4.1]
  106327616: protein disulfide isomerase-like 1-4 [K09580; EC 5.3.4.1]
  106328284: protein disulfide isomerase-like 1-5 [K09580; EC 5.3.4.1]
  106343160: protein disulfide-isomerase 5-2 [K09580; EC 5.3.4.1]
  106295347: protein disulfide-isomerase like 2-2 [K09584; EC 5.3.4.1]
  106320428: protein disulfide-isomerase like 2-1-like [K09584; EC 5.3.4.1]
  106328378: protein disulfide-isomerase like 2-1-like [K09584; EC 5.3.4.1]
  106336763: protein disulfide-isomerase 2-3 [K09584; EC 5.3.4.1]
  106337077: protein disulfide-isomerase like 2-1 [K09584; EC 5.3.4.1]
  106343165: ER degradation enhancer, mannosidase alpha-like 1 [K10084]
  106321951: ER degradation enhancer, mannosidase alpha-like 2 [K10085]
  106339422: protein OS-9 [K10088]
  106298666: ubiquitin-conjugating enzyme E2 14 [K10575; EC 2.3.2.23]
  106309715: ubiquitin-conjugating enzyme E2 14-like [K10575; EC 2.3.2.23]
  106313793: ubiquitin-conjugating enzyme E2 7-like [K10575; EC 2.3.2.23]
  106324783: ubiquitin-conjugating enzyme E2 7 [K10575; EC 2.3.2.23]
  106339374: ubiquitin-conjugating enzyme E2 14 [K10575; EC 2.3.2.23]
  106322570: ubiquitin-conjugating enzyme E2 32 [K10578; EC 2.3.2.23]
  106323068: ubiquitin-conjugating enzyme E2 32-like [K10578; EC 2.3.2.23]
  106318527: probable ubiquitin conjugation factor E4 [K10597; EC 2.3.2.27]
  106327226: probable ubiquitin conjugation factor E4 [K10597; EC 2.3.2.27]
  106319700: ERAD-associated E3 ubiquitin-protein ligase HRD1B isoform X1 [K10601; EC 2.3.2.27]
  106330997: ERAD-associated E3 ubiquitin-protein ligase HRD1A [K10601; EC 2.3.2.27]
  106301316: E3 ubiquitin protein ligase RIN2-like [K10636; EC 2.3.2.36]
  106312688: E3 ubiquitin protein ligase RIN2 [K10636; EC 2.3.2.36]
  106324686: E3 ubiquitin protein ligase RIN2-like isoform X1 [K10636; EC 2.3.2.36]
  106301263: LOW QUALITY PROTEIN: probable E3 ubiquitin ligase SUD1 [K10661; EC 2.3.2.27]
  106303556: probable E3 ubiquitin ligase SUD1 isoform X1 [K10661; EC 2.3.2.27]
  106331105: probable E3 ubiquitin ligase SUD1 [K10661; EC 2.3.2.27]
  106343219: probable E3 ubiquitin ligase SUD1 [K10661; EC 2.3.2.27]
  106344000: probable E3 ubiquitin ligase SUD1 [K10661; EC 2.3.2.27]
  106300721: uncharacterized protein LOC106300721 [K10666; EC 2.3.2.27]
  106303701: E3 ubiquitin-protein ligase RMA2-like [K10666; EC 2.3.2.27]
  106306412: E3 ubiquitin-protein ligase RMA3-like [K10666; EC 2.3.2.27]
  106308179: E3 ubiquitin-protein ligase RMA3-like [K10666; EC 2.3.2.27]
  106309875: E3 ubiquitin-protein ligase RMA2-like [K10666; EC 2.3.2.27]
  106312641: uncharacterized protein LOC106312641 [K10666; EC 2.3.2.27]
  106313127: E3 ubiquitin-protein ligase RMA1 [K10666; EC 2.3.2.27]
  106317123: E3 ubiquitin-protein ligase RMA2-like [K10666; EC 2.3.2.27]
  106320362: uncharacterized protein LOC106320362 [K10666; EC 2.3.2.27]
  106326250: E3 ubiquitin-protein ligase RMA3-like [K10666; EC 2.3.2.27]
  106328186: uncharacterized protein LOC106328186 [K10666; EC 2.3.2.27]
  106336610: uncharacterized protein LOC106336610 [K10666; EC 2.3.2.27]
  106342332: E3 ubiquitin-protein ligase RNF185 [K10666; EC 2.3.2.27]
  106343567: E3 ubiquitin-protein ligase RNF185 [K10666; EC 2.3.2.27]
  106296460: ubiquitin receptor RAD23d [K10839]
  106319956: endoplasmic reticulum oxidoreductin-1-like [K10950; EC 1.8.4.-]
  106319970: endoplasmic reticulum oxidoreductin-1 [K10950; EC 1.8.4.-]
  106337531: endoplasmic reticulum oxidoreductin-2 [K10950; EC 1.8.4.-]
  106299456: protein transport protein Sec61 subunit alpha-like [K10956]
  106306830: preprotein translocase subunit SCY1, chloroplastic isoform X1 [K10956]
  106336302: protein transport protein Sec61 subunit alpha-like [K10956]
  106342527: protein transport protein Sec61 subunit alpha-like [K10956]
  106342803: protein transport protein Sec61 subunit alpha [K10956]
  106300012: UDP-glucose:glycoprotein glucosyltransferase isoform X1 [K11718; EC 2.4.1.-]
  106321391: UDP-glucose:glycoprotein glucosyltransferase-like [K11718; EC 2.4.1.-]
  106307977: ataxin-3 homolog [K11863; EC 3.4.22.-]
  106336712: ataxin-3 homolog [K11863; EC 3.4.22.-]
  106335460: uncharacterized protein LOC106335460 isoform X1 [K12275]
  106300031: dolichyl-diphosphooligosaccharide--protein glycosyltransferase subunit 1A [K12666]
  106307065: dolichyl-diphosphooligosaccharide--protein glycosyltransferase subunit 1B [K12666]
  106327915: dolichyl-diphosphooligosaccharide--protein glycosyltransferase subunit 1B [K12666]
  106306940: dolichyl-diphosphooligosaccharide--protein glycosyltransferase subunit 2-like [K12667]
  106318321: dolichyl-diphosphooligosaccharide--protein glycosyltransferase 48 kDa subunit-like [K12670]
  106303772: translocon-associated protein subunit alpha [K13249]
  106311594: translocon-associated protein subunit alpha [K13249]
  106342577: translocon-associated protein subunit alpha-like [K13249]
  106315647: translocon-associated protein subunit beta [K13250]
  106319593: uncharacterized protein LOC106319593 [K13250]
  106324685: translocon-associated protein subunit beta-like [K13250]
  106334261: translocon-associated protein subunit beta-like [K13250]
  106294350: cell division control protein 48 homolog A [K13525]
  106296744: cell division control protein 48 homolog D [K13525]
  106313374: cell division control protein 48 homolog A-like [K13525]
  106334217: cell division control protein 48 homolog A [K13525]
  106334492: cell division control protein 48 homolog E [K13525]
  106298398: ubiquitin thioesterase OTU1 [K13719; EC 3.1.2.-]
  106294292: 25.3 kDa heat shock protein [K13993]
  106299182: 26.5 kDa heat shock protein [K13993]
  106299692: LOW QUALITY PROTEIN: 17.4 kDa class III heat shock protein [K13993]
  106300388: 22.0 kDa heat shock protein-like [K13993]
  106313701: inactive protein RESTRICTED TEV MOVEMENT 2-like [K13993]
  106315966: 17.6 kDa class II heat shock protein-like [K13993]
  106316251: 23.5 kDa heat shock protein [K13993]
  106318129: 15.4 kDa class V heat shock protein isoform X1 [K13993]
  106322968: 17.6 kDa class II heat shock protein [K13993]
  106325500: inactive protein RESTRICTED TEV MOVEMENT 2-like [K13993]
  106325894: 18.1 kDa class I heat shock protein [K13993]
  106326886: inactive protein RESTRICTED TEV MOVEMENT 2-like [K13993]
  106331690: 17.4 kDa class III heat shock protein-like [K13993]
  106331993: 18.1 kDa class I heat shock protein-like [K13993]
  106332165: 22.0 kDa heat shock protein [K13993]
  106332304: 17.6 kDa class II heat shock protein-like [K13993]
  106333539: 15.4 kDa class V heat shock protein-like [K13993]
  106335580: 17.6 kDa class I heat shock protein 3 [K13993]
  106335736: LOW QUALITY PROTEIN: 23.5 kDa heat shock protein [K13993]
  106336045: inactive protein RESTRICTED TEV MOVEMENT 2-like [K13993]
  106340541: 17.6 kDa class I heat shock protein 2-like [K13993]
  106342846: 17.6 kDa class I heat shock protein 2-like [K13993]
  106342847: 17.6 kDa class I heat shock protein 2 [K13993]
  106343383: 23.6 kDa heat shock protein [K13993]
  106304111: SEC12-like protein 2 [K14003]
  106309621: SEC12-like protein 1 [K14003]
  106327311: SEC12-like protein 2 isoform X1 [K14003]
  106340293: SEC12-like protein 1 [K14003]
  106296016: protein transport protein SEC13 homolog A [K14004]
  106336443: protein transport protein SEC13 homolog B [K14004]
  106337104: protein transport protein SEC13 homolog B-like [K14004]
  106337731: protein transport protein SEC13 homolog B-like [K14004]
  106300148: protein transport protein SEC31 homolog B-like isoform X1 [K14005]
  106310314: protein transport protein SEC31 homolog A isoform X1 [K14005]
  106311896: protein transport protein SEC31 homolog B-like [K14005]
  106341958: protein transport protein SEC31 homolog B isoform X1 [K14005]
  106306909: protein transport protein SEC23 [K14006]
  106307180: protein transport protein SEC23 [K14006]
  106312291: protein transport protein SEC23 [K14006]
  106335499: protein transport protein SEC23 [K14006]
  106342304: protein transport protein SEC23-like [K14006]
  106294996: protein transport protein Sec24-like At3g07100 [K14007]
  106306986: protein transport protein Sec24-like At4g32640 [K14007]
  106320292: protein transport protein Sec24-like CEF [K14007]
  106327344: protein transport protein Sec24-like At3g07100 [K14007]
  106334921: protein transport protein Sec24-like At3g07100 [K14007]
  106307033: UBX domain-containing protein 6 [K14011]
  106307748: plant UBX domain-containing protein 5 [K14012]
  106318205: plant UBX domain-containing protein 4-like [K14012]
  106324428: plant UBX domain-containing protein 3 [K14012]
  106328414: plant UBX domain-containing protein 4-like isoform X1 [K14012]
  106341237: plant UBX domain-containing protein 5-like [K14012]
  106341564: plant UBX domain-containing protein 5-like [K14012]
  106343012: NPL4-like protein 1 [K14015]
  106307735: ubiquitin fusion degradation protein 1 homolog isoform X1 [K14016]
  106339808: ubiquitin fusion degradation protein 1 homolog [K14016]
  106342746: ubiquitin fusion degradation protein 1 homolog [K14016]
  106295558: ERAD-associated E3 ubiquitin-protein ligase component HRD3A [K14026]
  106295385: mannosyl-oligosaccharide 1,2-alpha-mannosidase MNS3 [K23741; EC 3.2.1.209]
  106328390: mannosyl-oligosaccharide 1,2-alpha-mannosidase MNS3-like [K23741; EC 3.2.1.209]
  106307844: chromatin assembly factor 1 subunit A-B-like [K24348]
